Tricarboxylic acid cycle in Caballeronia humi

Class: Carbohydrate metabolism. Proteins placed by automatic annotation (unreviewed entries).

Sub-pathway: isocitrate from oxaloacetate
Step 1 of 2: citrate synthase (unknown stereospecificity) (EC 2.3.3.16); citrate (Si)-synthase (EC 2.3.3.1). Genes: AWB65_05829 (A0A158J2E2)
  oxaloacetate + acetyl-CoA + H2O = citrate + CoA + H(+) [RHEA:16845]
Step 2 of 2: aconitate hydratase (EC 4.2.1.3); 2-methylisocitrate dehydratase (EC 4.2.1.99). Genes: AWB65_05042 (A0A158IME3)
  citrate = D-threo-isocitrate [RHEA:10336]
  (2S,3R)-3-hydroxybutane-1,2,3-tricarboxylate = 2-methyl-cis-aconitate + H2O [RHEA:17941]

Sub-pathway: succinate from succinyl-CoA (ligase route)
Step 1 of 1: succinate--CoA ligase (ADP-forming) (EC 6.2.1.5); succinate--CoA ligase (GDP-forming) (EC 6.2.1.4). Genes: sucC (AWB65_02959, A0A158H5C3), sucD (AWB65_02958, A0A158H710), sucC (AWB65_04287, A0A158I660), sucD (AWB65_04286, A0A158I675)
  succinate + ATP + CoA = succinyl-CoA + ADP + phosphate [RHEA:17661]
  GTP + succinate + CoA = succinyl-CoA + GDP + phosphate [RHEA:22120]

Sub-pathway: fumarate from succinate (eukaryal route)
Step 1 of 1: succinate dehydrogenase (EC 1.3.5.1). Genes: AWB65_06828 (A0A158JKG7)
  a quinone + succinate = fumarate + a quinol [RHEA:40523]

Sub-pathway: (S)-malate from fumarate
Step 1 of 1: fumarate hydratase (EC 4.2.1.2). Genes: fumC (AWB65_02613, A0A158GW08)
  (S)-malate = fumarate + H2O [RHEA:12460]

Not placed at a step:
Other members. Genes: AWB65_01415 (A0A158FYT5), AWB65_06829 (A0A158JKS9)
